EMBL GEMs Saccharomonospora xinjiangensis XJ 54: Amino acids and related molecules
Organism: Saccharomonospora xinjiangensis XJ 54
10 reactions and 8 genes.
The model file names no subsystems; reactions are grouped by the subsystem or pathway that their identifiers have in BiGG, VMH, KEGG or MetaCyc, so a group may be only a fragment of its pathway.

reaction | equation | compartment | EC | gene rule | PMID
DAAOP: D alanyl aminopeptidase | D-Alanyl-D-alanine + H2O → 2 D-Alanine | extracellular space | 3.4.13.22 | WP_006240731.1 | -
DHAD3: Dihydroxy acid dehydratase  2 3 dihydroxy 3 methylpentanoate | (R)-2,3-Dihydroxy-3-methylpentanoate → H2O + R 2 Oxo 3 methylpentanoate | cytosol | - | - | -
ILEDHr: Isoleucine dehydrogenase | H2O + L-Isoleucine + NAD+ ⇌ H+ + NADH + Ammonium + R 2 Oxo 3 methylpentanoate | cytosol | 1.4.1.20, 1.4.1.9 | WP_006239749.1 | -
GGTAe2: Gamma glutamyltransferase | Reduced glutathione + H2O ⇌ Cys-Gly + L-Glutamate | extracellular space | 3.4.19, 3.4.19.13 | WP_006236813.1 | -
HIBD: 3 hydroxyisobutyrate dehydrogenase | NAD+ + 3-Hydroxy-2-methylpropanoate → H+ + NADH + 2R 2 Methyl 3 oxopropanoate | cytosol | - | WP_040922312.1 | -
IZPN_1: Imidazolonepropionase | H2O + 4-Imidazolone-5-propanoate → N-Formimidoyl-L-glutamate | cytosol | 3.5.2, 3.5.2.7 | WP_006236842.1 | -
SHSL3: O succinylhomoserine lyase  methanethiol | O-Succinyl-L-homoserine + Methanethiol → H+ + L-Methionine + Succinate | cytosol | 4.2.99.9 | WP_006238405.1 | -
UNK5: 2 keto 4 methylthiobutyrate transamination | L-Aspartate + 2-keto-4-methylthiobutyrate → L-Methionine + Oxaloacetate | cytosol | - | WP_006237442.1 | -
ORNTA_1: Ornithine transaminase | 2-Oxoglutarate + L Ornithine → L-Glutamate + L-Glutamate 5-semialdehyde | cytosol | 2.6.1.13 | WP_006240196.1 | -
ORNTAC_1: Ornithine transacetylase | N2-Acetyl-L-ornithine + L-Glutamate ⇌ N-Acetyl-L-glutamate + L Ornithine | cytosol | 2.3.1.35 | - | -

Genes: WP_006240731.1, WP_006236813.1, WP_040922312.1, WP_006239749.1, WP_006236842.1, WP_006240196.1, WP_006238405.1, WP_006237442.1